# Starch and sucrose metabolism - Pandoraea thiooxydans
KEGG pathway ptx00500
Organism: Pandoraea thiooxydans (Prokaryotes > Bacteria > Betaproteobacteria > Pandoraea)
Genes are placed on KEGG's reference pathway by orthology. The organism may not use every step.
Class: Metabolism > Carbohydrate metabolism

[Glycogen biosynthesis, glucose-1P => glycogen/starch (module M00854, partly present)]
Step 1: D-Glucose 1-phosphate => UDP-glucose. UTP + D-Glucose 1-phosphate <=> Diphosphate + UDP-glucose (R00289, EC 2.7.7.9). Catalysed by UTP--glucose-1-phosphate uridylyltransferase: ABW99_00510, ABW99_05005, ABW99_10620.
Step 2: UDP-glucose => Amylose. Reaction R00292. No gene is listed for this step.
Step 3: From the substrate of step 1: D-Glucose 1-phosphate => ADP-glucose. Reaction R00948. No gene is listed for this step.
Step 4: ADP-glucose => Amylose. ADP-glucose + Amylose <=> ADP + Amylose (R02421, EC 2.4.1.21). Catalysed by starch synthase: ABW99_09660.
Step 5: Amylose <=> Starch (R02110, EC 2.4.1.18). Catalysed by 1,4-alpha-glucan branching enzyme: ABW99_09665.

[Glycogen degradation, glycogen => glucose-6P (module M00855, partly present)]
Step 1: Starch => D-Glucose 1-phosphate. Starch + Orthophosphate <=> Amylose + D-Glucose 1-phosphate (R02111, EC 2.4.1.1). Catalysed by glycogen phosphorylase: ABW99_09655; glycogen debranching enzyme: ABW99_09670.
Step 2: D-Glucose 1-phosphate <=> D-Glucose 6-phosphate (R08639, EC 5.4.2.2). Catalysed by phosphoglucomutase: ABW99_07000; phosphomannomutase / phosphoglucomutase: ABW99_13130.

[Further reactions]
D-Glucose => D-Glucose 6-phosphate. ATP + D-Glucose <=> ADP + D-Glucose 6-phosphate (R00299, EC 2.7.1.2). Catalysed by glucokinase: ABW99_20025.
alpha,alpha-Trehalose => D-Glucose. alpha,alpha-Trehalose + H2O <=> 2 D-Glucose (R00010, EC 3.2.1.28). Catalysed by alpha,alpha-trehalase: treF (ABW99_09335).
D-Glucose 6-phosphate <=> D-Fructose 6-phosphate (R00771, EC 5.3.1.9). Catalysed by glucose-6-phosphate isomerase: ABW99_07010.
UDP-glucose + D-Glucose 6-phosphate => alpha,alpha'-Trehalose 6-phosphate. UDP-glucose + alpha-D-Glucose 6-phosphate <=> UDP + alpha,alpha'-Trehalose 6-phosphate (R02737, EC 2.4.1.15). Catalysed by trehalose 6-phosphate synthase: ABW99_06485.
alpha,alpha'-Trehalose 6-phosphate => alpha,alpha-Trehalose. alpha,alpha'-Trehalose 6-phosphate + H2O <=> alpha,alpha-Trehalose + Orthophosphate (R02778, EC 3.1.3.12). Catalysed by trehalose 6-phosphate phosphatase: ABW99_06490.
